Guanine degradation in Symmachiella dynata

Class: Purine metabolism. Proteins placed by automatic annotation (unreviewed entries).

Sub-pathway: xanthine from guanine
Step 1 of 1: guanine deaminase (EC 3.5.4.3). Genes: guaD_2 (Mal52_29750, A0A517ZPX4)
  guanine + H2O + H(+) = xanthine + NH4(+) [RHEA:14665]
